# Bacterial secretion system - Halococcus dombrowskii
KEGG pathway hdo03070
Organism: Halococcus dombrowskii (Prokaryotes > Archaea > Methanobacteriota > Halococcus)
Projected from a reference pathway through KEGG orthologs, so not all of it need apply to this organism.
Class: Environmental Information Processing > Membrane transport

Genes:
* MUK72_01345: preprotein translocase subunit SecD [K03072]
* MUK72_01340: protein translocase subunit SecF [K03074]
* secY (MUK72_02510): preprotein translocase subunit SecY [K03076]
* ftsY (MUK72_01680): signal recognition particle-docking protein FtsY [K03110]
* MUK72_01670: signal recognition particle protein Srp54 [K03106; EC 3.6.5.4]
* tatA (MUK72_13450): twin-arginine translocase TatA/TatE family subunit [K03116]
* MUK72_01905: twin-arginine translocase subunit TatC [K03118]
* MUK72_01910: twin-arginine translocase subunit TatC [K03118]
